A KEGG organism pathway
Organism: Pseudosulfitobacter pseudonitzschiae (Prokaryotes > Bacteria > Alphaproteobacteria > Pseudosulfitobacter)
Projected from a reference pathway through KEGG orthologs, so not all of it need apply to this organism.

Genes
bepC (SULPSESMR1_02113): outer membrane efflux protein BepC [K12340]
secD (SULPSESMR1_01038): preprotein translocase subunit SecD [K03072]
secD (SULPSESMR1_01039): preprotein translocase subunit SecD [K03074]
SULPSESMR1_02630: preprotein translocase subunit SecE [K03073]
secG (SULPSESMR1_00814): protein-export membrane protein SecG [K03075]
secY (SULPSESMR1_02587): preprotein translocase subunit SecY [K03076]
yajC (SULPSESMR1_01037): preprotein translocase subunit YajC [K03210]
yidC (SULPSESMR1_02563): membrane protein insertase YidC [K03217]
secA (SULPSESMR1_03107): preprotein translocase subunit SecA [K03070; EC 7.4.2.8]
ftsY (SULPSESMR1_00842): signal recognition particle receptor FtsY [K03110]
secB (SULPSESMR1_03193): protein-export protein SecB [K03071]
ffh (SULPSESMR1_02715): signal recognition particle protein [K03106; EC 3.6.5.4]
SULPSESMR1_01833: twin arginine translocase protein A [K03116]
tatB (SULPSESMR1_01832): Sec-independent protein translocase protein TatB [K03117]
tatC (SULPSESMR1_01831): Sec-independent protein translocase protein TatC [K03118]
virB1 (SULPSESMR1_04372): type IV secretion system protein virB1 [K03194]
SULPSESMR1_03623: TrbC/VIRB2 family protein [K03197]
SULPSESMR1_03744: TrbC/VIRB2 family protein [K03197]
virB2 (SULPSESMR1_04204): type IV secretion system protein virB2 [K03197]
SULPSESMR1_04373: TrbC/VIRB2 family protein [K03197]
virB2 (SULPSESMR1_04565): type IV secretion system protein virB2 [K03197]
SULPSESMR1_03624: type IV secretory pathway, VirB3-like protein [K03198]
SULPSESMR1_03745: type IV secretory pathway, VirB3-like protein [K03198]
SULPSESMR1_04205: type IV secretory pathway, VirB3-like protein [K03198]
virB3 (SULPSESMR1_04374): type IV secretion system protein virB3 [K03198]
SULPSESMR1_04564: type IV secretory pathway, VirB3-like protein [K03198]
SULPSESMR1_03628: type IV secretion system protein [K03200]
SULPSESMR1_03748: type IV secretion system protein [K03200]
SULPSESMR1_04209: type IV secretion system protein [K03200]
virB5 (SULPSESMR1_04376): type IV secretion system protein virB5 [K03200]
SULPSESMR1_04560: type IV secretion system protein [K03200]
virB9 (SULPSESMR1_03632): type IV secretion system protein virB9 [K03204]
virB9 (SULPSESMR1_03752): type IV secretion system protein virB9 [K03204]
virB9 (SULPSESMR1_04211): type IV secretion system protein virB9 [K03204]
virB9 (SULPSESMR1_04381): type IV secretion system protein virB9 [K03204]
virB9 (SULPSESMR1_04558): type IV secretion system protein virB9 [K03204]
SULPSESMR1_02129: TrbL/VirB6 plasmid conjugal transfer protein [K03201]
SULPSESMR1_03630: TrbL/VirB6 plasmid conjugal transfer protein [K03201]
SULPSESMR1_03750: TrbL/VirB6 plasmid conjugal transfer protein [K03201]
virB6 (SULPSESMR1_04216): type IV secretion system protein VirB6 [K03201]
virB6 (SULPSESMR1_04378): type IV secretion system protein VirB6 [K03201]
SULPSESMR1_04553: TrbL/VirB6 plasmid conjugal transfer protein [K03201]
ptlE (SULPSESMR1_03631): type IV secretion system protein PtlE [K03203]
ptlE (SULPSESMR1_03751): type IV secretion system protein PtlE [K03203]
SULPSESMR1_04210: VirB8 protein [K03203]
virB8 (SULPSESMR1_04380): type IV secretion system protein virB8 [K03203]
SULPSESMR1_04559: VirB8 protein [K03203]
ptlG (SULPSESMR1_03633): type IV secretion system protein PtlG [K03195]
ptlG (SULPSESMR1_03753): type IV secretion system protein PtlG [K03195]
ptlG (SULPSESMR1_04212): type IV secretion system protein PtlG [K03195]
SULPSESMR1_04382: type IV secretion system protein virB10 [K03195]
ptlG (SULPSESMR1_04557): type IV secretion system protein PtlG [K03195]
virB4 (SULPSESMR1_03625): type IV secretion system protein virB4 [K03199; EC 7.4.2.8]
virB4 (SULPSESMR1_03746): type IV secretion system protein virB4 [K03199; EC 7.4.2.8]
virB4 (SULPSESMR1_04206): type IV secretion system protein virB4 [K03199; EC 7.4.2.8]
virB4 (SULPSESMR1_04375): type IV secretion system protein virB4 [K03199; EC 7.4.2.8]
virB4 (SULPSESMR1_04563): type IV secretion system protein virB4 [K03199; EC 7.4.2.8]
SULPSESMR1_03634: type IV secretion system protein VirB11 [K03196; EC 7.4.2.8]
SULPSESMR1_03754: type IV secretion system protein VirB11 [K03196; EC 7.4.2.8]
SULPSESMR1_04213: type IV secretion system protein VirB11 [K03196; EC 7.4.2.8]
SULPSESMR1_04383: type IV secretion system protein VirB11 [K03196; EC 7.4.2.8]
SULPSESMR1_04556: type IV secretion system protein VirB11 [K03196; EC 7.4.2.8]
traG (SULPSESMR1_03643): conjugal transfer protein TraG [K03205; EC 7.4.2.8]
traG (SULPSESMR1_03763): conjugal transfer protein TraG [K03205; EC 7.4.2.8]
traG (SULPSESMR1_04230): conjugal transfer protein TraG [K03205; EC 7.4.2.8]
traG (SULPSESMR1_04384): conjugal transfer protein TraG [K03205; EC 7.4.2.8]
traG (SULPSESMR1_04551): conjugal transfer protein TraG [K03205; EC 7.4.2.8]

Name of this pathway: Bacterial secretion system - Pseudosulfitobacter pseudonitzschiae
KEGG pathway spse03070
Class: Environmental Information Processing > Membrane transport
